Lipoprotein biosynthesis (diacylglyceryl transfer) in Dermatophilus congolensis

Class: Protein modification. Proteins placed by automatic annotation (unreviewed entries).

Member: phosphatidylglycerol--prolipoprotein diacylglyceryl transferase (EC 2.5.1.145). Genes: lgt (SAMEA4475696_01815, A0A239VNS4)
  L-cysteinyl-[prolipoprotein] + a 1,2-diacyl-sn-glycero-3-phospho-(1'-sn-glycerol) = an S-1,2-diacyl-sn-glyceryl-L-cysteinyl-[prolipoprotein] + sn-glycerol 1-phosphate + H(+) [RHEA:56712]
